One subsystem of EMBL GEMs Hymenobacter psychrotolerans DSM 18569, a genome-scale metabolic model of Hymenobacter psychrotolerans DSM 18569: 4 reactions and 3 genes.
The model file names no subsystems; reactions are grouped by the subsystem or pathway that their identifiers have in BiGG, VMH, KEGG or MetaCyc, so a group may be only a fragment of its pathway.

reaction | equation | compartment | EC | gene rule | PMID
Benzoylsuccinyl-CoA thiolase | CoA + 4 H+ + O-Succinylbenzoyl-CoA ⇌ Succinyl-CoA + Benzoyl-CoA | cytosol | - | - | -
Succinyl:4-hydroxybenzoate CoA transferase | 4-Hydroxybenzoate + Succinyl-CoA ⇌ Succinate + 4 hydroxybenoyl CoA | cytosol | - | - | -
4-hydroxybenzoylCoA reducatse | 6 H+ + 4 hydroxybenoyl CoA + Ferredoxin (reduced form 4:2) → H2O + Benzoyl-CoA + Ferredoxin (oxidized form 4:2) | cytosol | - | WP_073284658.1 and WP_073284661.1 and WP_073288526.1 | -
P-cresol methylhydroxylase / 4-hydroxybenzyl alcohol dehydrogenase(membrane bound, enzyme) | Menaquinone 8 [cytosol] + 4-Hydroxy-benzyl alcohol [periplasm] → Menaquinol 8 [cytosol] + 4-Hydroxybenzaldehyde [periplasm] | several | - | - | -

Subsystem: Aromatic Compound degradation